EMBL GEMs Desulfuromonas acetexigens: Aromatic Compounds Degradation, B Ketoadipate pathway
Organism: Desulfuromonas acetexigens
5 reactions and 1 gene.
The model file names no subsystems; reactions are grouped by the subsystem or pathway that their identifiers have in BiGG, VMH, KEGG or MetaCyc, so a group may be only a fragment of its pathway.

- 4-Hydroxybenzoate + H+ + NADPH + O2 -> H2O + NADP+ + 3,4-Dihydroxybenzoate in the cytosol. 4 hydroxybenzoate NADPHoxygen oxidoreductase  3 hydroxylating (EC 1.14.13.33), no gene assigned.
- O2 + 3,4-Dihydroxybenzoate -> 2 H+ + Cis,cis-Butadiene-1,2,4-tricarboxylate in the cytosol. Protocatechuate 3 4 dioxygenase (EC 1.13.11.3), no gene assigned.
- H+ + Cis,cis-Butadiene-1,2,4-tricarboxylate -> 4-Carboxymuconolactone in the cytosol. MUCCY kt (EC 5.5.1.2), no gene assigned.
- H+ + 4-Carboxymuconolactone -> CO2 + 5-Oxo-4,5-dihydrofuran-2-acetate in the cytosol. 4CMLCL kt (EC 4.1.1.44), no gene assigned.
- H2O + 5-Oxo-4,5-dihydrofuran-2-acetate -> H+ + 3-Oxoadipate in the cytosol. 3-oxoadipate enol-lactone hydrolase (EC 3.1.1.24), encoded by WP_092052779.1.